FAD biosynthesis in Stenotrophomonas beteli

Class: Cofactor biosynthesis. Proteins placed by automatic annotation (unreviewed entries).

Sub-pathway: FAD from FMN
Step 1 of 1: FAD synthase (EC 2.7.7.2); riboflavin kinase (EC 2.7.1.26). Genes: ARC23_08330 (A0A0R0B4H3)
  FMN + ATP + H(+) = FAD + diphosphate [RHEA:17237]
  riboflavin + ATP = FMN + ADP + H(+) [RHEA:14357]
